One subsystem of AGORA2 Brachyspira aalborgi PC3714II, a genome-scale metabolic model of Brachyspira aalborgi PC3714II, version 2.01: 5 reactions and 5 genes.

- 2-Oxoglutarate + N6-Acetyl-LL-2,6-diaminoheptanedioate <=> N Acetyl L 2 amino 6 oxopimelate + L-glutamate in the cytosol. Acetyl-L,L-diaminopimelate aminotransferase (EC 2.6.1.-), encoded by Brachyspira_aalborgi_PC3714II__.RAST.CDS.281.
- H2O + N6-Acetyl-LL-2,6-diaminoheptanedioate => LL-2,6-Diaminoheptanedioate + Acetate in the cytosol. N-acetyl-L,L-diaminopimelate deacetylase irreversible, encoded by Brachyspira_aalborgi_PC3714II__.RAST.CDS.1831 or Brachyspira_aalborgi_PC3714II__.RAST.CDS.415.
- LL-2,6-Diaminoheptanedioate <=> meso-2,6-Diaminoheptanedioate in the cytosol. diaminopimelate epimerase (EC 5.1.1.7), encoded by Brachyspira_aalborgi_PC3714II__.RAST.CDS.106.
- meso-2,6-Diaminoheptanedioate + H+ => CO2 + L-lysine in the cytosol. diaminopimelate decarboxylase (EC 4.1.1.20), encoded by Brachyspira_aalborgi_PC3714II__.RAST.CDS.951.
- L-2-Amino-6-oxopimelate => H2O + H+ + 2,3,4,5-Tetrahydrodipicolinate in the cytosol. L-2-Amino-6-oxopimelate conversion to 2,3,4,5-Tetrahydrodipicolinate (spontaneous), no gene assigned.

Subsystem: Lysine metabolism